Organism: Musa acuminata
Source: MapMan bin assignment (PLAZA 5.0)

Subgroup 1 (3):
Ma06_g21670, Ma09_g08730, Ma04_g31720

Glycohydrolase (1):
Ma03_g22650

MapMan bin: Protein modification > ADP-ribosylation
Identifier: 18.5
Parent bin: Protein modification
Child terms with annotated genes: Protein modification > ADP-ribosylation > protein ADP-ribosyltransferase (PARP) (3); Protein modification > ADP-ribosylation > poly(ADP-ribose) glycohydrolase (PARG) (1)
